Organism: Zoysia japonica ssp. nagirizaki
Source: MapMan bin assignment (PLAZA 5.0)

EIF1 assembly factor activity (7):
Zjn_sc00004.1.g10660.1.am.mk, Zjn_sc00023.1.g03830.1.sm.mk, Zjn_sc00050.1.g02770.1.am.mk, Zjn_sc00012.1.g08190.1.am.mkhc, Zjn_sc00107.1.g01000.1.sm.mk, Zjn_sc00009.1.g09610.1.sm.mkhc, Zjn_sc00027.1.g05780.1.sm.mkhc

EIF2 Met-tRNA binding factor activity (13):
Zjn_sc00001.1.g00780.1.am.mkhc, Zjn_sc00002.1.g04940.1.sm.mkhc, Zjn_sc00003.1.g01300.1.sm.mkhc, Zjn_sc00003.1.g03530.1.sm.mkhc, Zjn_sc00004.1.g03050.1.am.mkhc, Zjn_sc00007.1.g01210.1.sm.mkhc, Zjn_sc00014.1.g02430.1.sm.mkhc, Zjn_sc00033.1.g01160.1.sm.mkhc, Zjn_sc00045.1.g04030.1.am.mkhc, Zjn_sc00055.1.g01330.1.sm.mkhc, Zjn_sc00066.1.g01140.1.am.mkhc, Zjn_sc00100.1.g00070.1.sm.mkhc, Zjn_sc00106.1.g01360.1.sm.mkhc

EIF3 binding (20):
Zjn_sc00003.1.g10460.1.am.mkhc, Zjn_sc00005.1.g07325.1.br, Zjn_sc00012.1.g01320.1.am.mk, Zjn_sc00016.1.g06580.1.sm.mkhc, Zjn_sc00026.1.g00470.1.am.mkhc, Zjn_sc00037.1.g05770.1.am.mkhc, Zjn_sc00039.1.g02650.1.sm.mkhc, Zjn_sc00043.1.g04640.1.sm.mkhc, Zjn_sc00051.1.g01960.1.sm.mkhc, Zjn_sc00053.1.g03070.1.sm.mkhc, Zjn_sc00057.1.g01980.1.sm.mkhc, Zjn_sc00059.1.g00850.1.am.mkhc, Zjn_sc00063.1.g03240.1.sm.mkhc, Zjn_sc00071.1.g00850.1.am.mkhc, Zjn_sc00090.1.g01320.1.sm.mkhc, Zjn_sc00101.1.g00320.1.sm.mkhc, Zjn_sc00120.1.g00230.1.sm.mkhc, Zjn_sc00147.1.g00750.1.am.mk, Zjn_sc00148.1.g00860.1.sm.mkhc, Zjn_sc00152.1.g00810.1.sm.mkhc

MapMan bin: Protein biosynthesis > translation initiation > Pre-Initiation Complex (PIC) module
Identifier: 17.4.1
Parent bin: Protein biosynthesis > translation initiation
Child terms with annotated genes: Protein biosynthesis > translation initiation > Pre-Initiation Complex (PIC) module > eIF1 PIC assembly factor activity (7); Protein biosynthesis > translation initiation > Pre-Initiation Complex (PIC) module > eIF2 Met-tRNA binding factor activity (13); Protein biosynthesis > translation initiation > Pre-Initiation Complex (PIC) module > eIF3 mRNA-to-PIC binding complex (20)
